Organism: Streptomyces stelliscabiei. Proteins placed by automatic annotation (unreviewed entries).

Member: galactokinase (EC 2.7.1.6). Genes: galK (H4687_003998, A0A8I0P813)
  alpha-D-galactose + ATP = alpha-D-galactose 1-phosphate + ADP + H(+) [RHEA:13553]
Member: UDP-glucose--hexose-1-phosphate uridylyltransferase (EC 2.7.7.12). Genes: H4687_004000 (A0A8I0P805)
  alpha-D-galactose 1-phosphate + UDP-alpha-D-glucose = alpha-D-glucose 1-phosphate + UDP-alpha-D-galactose [RHEA:13989]
Member: UDP-glucose 4-epimerase (EC 5.1.3.2). Genes: H4687_003850 (A0A8I0P7Q2), H4687_003999 (A0A8I0P8G5), H4687_007854 (A0A8I0PG80)
  UDP-alpha-D-glucose = UDP-alpha-D-galactose [RHEA:22168]

Pathway: galactose metabolism (carbohydrate metabolism) in Streptomyces stelliscabiei.
